geranyl acetate biosynthesis

Organism: Medicago truncatula
Source: MtruncatulaCyc table of 20230103 (computationally predicted pathway/genome database)

Identifier: PWY-5835
Synonyms: geraniol interconversion
Pathway class: Metabolite Interconversion; Monoterpenoid Biosynthesis
Linked pathways: geraniol -> geraniol and geranial biosynthesis
Expected taxonomic range: Viridiplantae
Expected taxonomic range: Viridiplantae
References: PMID 12692346, 12737976, 17636322, 11397433

Summary (from the reference record of this pathway):
Monoterpenoids are derived from inter-conversions such as stereospecific isomerizations, acetylations, deacetylations, cyclizations and dehydrogenations. These metabolic transformations are important determinants of the typical characteristics of secondary metabolites. In Cymbopogon martinii during inflorescence development, geranyl acetate in the essential oil decreases with consecutive increase in geraniol. The metabolic steps involved in this interconversion are; a) removal of diphosphate from geranyl diphosphate, b) acetylation of geraniol to geranyl acetate and c) deacetylation of geranyl acetate back to geraniol [PMID 12737976]. The acetylation of geraniol has been demonstrated in roses and in palmarosa essential oils. The aroma of roses is due to several hundred volatiles including terpenes, esters and phenolic derivatives [PMID 12692346]. Volatile esters such as geranyl acetate, citronellyl acetate, 2-phenylethyl acetate and hexanyl acetate are important contributors to the aroma of roses. The emission of geranyl acetate along with (+)-germacrene D oscillates in a diurnal cycle peaking during the light period. This also follows the endogenous fluctuations of the underlying genes of geranyl acetate transferase and (+)-germacrene D synthase [PMID 17636322]. The enzyme geraniol acetyl CoA acetyltransferase has been detected in palmarosa and isolated in rosa. The final step of enzymic deacetylation of geranyl acetate to geraniol has been demonstrated in palmarosa with the isolation of geraniol acetate cleaving esterase from inflorescence [PMID 11397433],. Palmarosa oil is constituted of 90% of geraniol and geranyl acetate [PMID 11397433].

Reactions in order:
1. geranyl acetate + H2O => H+ + geraniol + acetate (EC 3.1.1.-; RXN-9194)
   no enzyme is linked to this step in the database
   follows step 2
2. geraniol + acetyl-CoA => geranyl acetate + coenzyme A (EC 2.3.1.84; RXN-9192)
   enzyme: geraniol acetyltransferase, encoded by MtrunA17_Chr1g0199561, MtrunA17_Chr8g0361771, MtrunA17_Chr8g0361781

Genes (3): MtrunA17_Chr1g0199561, MtrunA17_Chr8g0361771, MtrunA17_Chr8g0361781
